# External stimuli response > light > UV-B light

Organism: Elaeis guineensis
Source: MapMan bin assignment (PLAZA 5.0)

External stimuli response > light > UV-B light > photoreceptor (UVR8) (1):
p5.00_sc00045_p0110

External stimuli response > light > UV-B light > transcriptional regulator (HY5) (3):
- p5.00_sc00039_p0018
- p5.00_sc00148_p0035
- p5.00_sc00220_p0023

External stimuli response > light > UV-B light > regulatory protein (RUP) (1):
- p5.00_sc00197_p0007

Identifier: 26.1.3
Parent bin: External stimuli response > light
Child terms with annotated genes: External stimuli response > light > UV-B light > photoreceptor (UVR8) (1); External stimuli response > light > UV-B light > transcriptional regulator (HY5) (3); External stimuli response > light > UV-B light > regulatory protein (RUP) (1)
